Organism: Galdieria sulphuraria
Source: MapMan bin assignment (Mercator4 X4, Ensembl Plants 39)

Ferredoxin carrier (1):
Gasu_40280

Ferredoxin-NADP reductase (FNR) activity (2):
- Gasu_32180 (uncharacterized protein)
- Gasu_25860 (ferredoxin--NADP+ reductase)

MapMan bin: Photosynthesis > photophosphorylation > linear electron flow
Identifier: 1.1.5
Parent bin: Photosynthesis > photophosphorylation
Child terms with annotated genes: Photosynthesis > photophosphorylation > linear electron flow > ferredoxin electron carrier (1); Photosynthesis > photophosphorylation > linear electron flow > ferredoxin-NADP reductase (FNR) activity (2)
